Pathway: beta-Lactam resistance - Corynebacterium riegelii
KEGG pathway crie01501
Organism: Corynebacterium riegelii (Prokaryotes > Bacteria > Actinomycetota > Corynebacterium)
Genes are placed on KEGG's reference pathway by orthology. The organism may not use every step.
Only part of this genome's gene assignments is listed here.
Class: Human Diseases > Drug resistance: antimicrobial

## Interactions and regulation (reference wiring, genes placed by orthology)
* beta-Lactam antibiotics inhibits AK829_01535 [ftsI].
* beta-Lactam antibiotics indirectly activates AK829_05140 [oppA] group (AK829_05140 [oppA], AK829_05135 [oppB], AK829_05130 [oppC], AK829_05125 [oppF]).
* AK829_05140 [oppA] group indirectly activates AK829_10985 [nagZ].

## Genes
* AK829_10985: beta-N-acetylglucosaminidase [K01207; EC 3.2.1.52]
* AK829_01535: cell division protein FtsI [K03587; EC 3.4.16.4]
* AK829_05125: ABC transporter ATP-binding protein [K10823, K15583]
* AK829_05140: ABC transporter substrate-binding protein [K15580]
* AK829_05135: ABC transporter permease [K15581]
* AK829_05130: peptide ABC transporter permease [K15582]
